Path2Models BMID000000141329: Steroid hormone biosynthesis
Organism: Nectria haematococca (strain 77-13-4 / ATCC MYA-4622 / FGSC 9596 / MPVI)
4 reactions and 1 gene.
The model assigns no subsystems; reactions are grouped by the KEGG pathway of their KEGG reaction, so a group may be only a fragment of its pathway. Arrows are two-way because the pipeline did not curate directions.

1. Estradiol-17beta:NAD+ 17-oxidoreductase, EC 1.1.1.51, 1.1.1.62
   H(+) + NADH(2-) + estrone <-> 17beta-estradiol + NAD(+)  (intracellular)
   Genes: NECHADRAFT_47054

2. Estradiol-17beta:NADP+ 17-oxidoreductase, EC 1.1.1.51, 1.1.1.62
   H(+) + estrone + NADPH <-> 17beta-estradiol + NADP(+)  (intracellular)
   Genes: NECHADRAFT_47054

3. Estriol:NADP+ 17-oxidoreductase, EC 1.1.1.62
   H(+) + 16alpha-hydroxyestrone + NADPH <-> estriol + NADP(+)  (intracellular)
   Genes: NECHADRAFT_47054

4. Estriol:NAD+ 17-oxidoreductase, EC 1.1.1.62
   H(+) + NADH(2-) + 16alpha-hydroxyestrone <-> estriol + NAD(+)  (intracellular)
   Genes: NECHADRAFT_47054